A KEGG organism pathway
Organism: Prionailurus bengalensis (leopard cat) (Eukaryotes > Animals > Mammals > Carnivora)
Projected from a reference pathway through KEGG orthologs, so not all of it need apply to this organism.

Reactions
  Phenylpyruvate <=> L-Phenylalanine. L-Phenylalanine + 2-Oxoglutarate <=> Phenylpyruvate + L-Glutamate (R00694, EC 2.6.1.1, 2.6.1.5). Catalysed by tyrosine aminotransferase: TAT (122494424); aspartate aminotransferase, cytoplasmic: GOT1L1 (122473637), GOT1 (122493121); aspartate aminotransferase, mitochondrial: GOT2 (122494285).
  3-(4-Hydroxyphenyl)pyruvate <=> L-Tyrosine. L-Tyrosine + 2-Oxoglutarate <=> 3-(4-Hydroxyphenyl)pyruvate + L-Glutamate (R00734, EC 2.6.1.1, 2.6.1.5). Catalysed by tyrosine aminotransferase: TAT; aspartate aminotransferase, cytoplasmic: GOT1L1, GOT1; aspartate aminotransferase, mitochondrial: GOT2.
  L-Phenylalanine => Phenylpyruvate. L-Phenylalanine + H2O + Oxygen <=> Phenylpyruvate + Ammonia + Hydrogen peroxide (R00689, EC 1.4.3.2). Catalysed by L-amino-acid oxidase: 122479388, IL4I1 (122493838).
  L-Phenylalanine => L-Tyrosine. Tetrahydrobiopterin + L-Phenylalanine + Oxygen <=> Dihydrobiopterin + L-Tyrosine + H2O (R01795, EC 1.14.16.1). Catalysed by phenylalanine-4-hydroxylase: PAH (122472606).
  L-Tyrosine => 3-(4-Hydroxyphenyl)pyruvate. L-Tyrosine + H2O + Oxygen <=> 3-(4-Hydroxyphenyl)pyruvate + Ammonia + Hydrogen peroxide (R00729, EC 1.4.3.2). Catalysed by L-amino-acid oxidase: 122479388, IL4I1.

Name of this pathway: Phenylalanine, tyrosine and tryptophan biosynthesis - Prionailurus bengalensis (leopard cat)
KEGG pathway pbg00400
Class: Metabolism > Amino acid metabolism
